Oxidative phosphorylation in Streptomyces carminius

Class: Energy metabolism. Proteins placed by automatic annotation (unreviewed entries).

Member: cytochrome-c oxidase (EC 7.1.1.9). Genes: ctaD (CUT44_03490, A0A2M8M5U8)
  4 Fe(II)-[cytochrome c] + O2 + 8 H(+)(in) = 4 Fe(III)-[cytochrome c] + 2 H2O + 4 H(+)(out) [RHEA:11436]
